Glycosphingolipid biosynthesis - ganglio series - Plasmodium vinckei vinckei
KEGG pathway pvv00604
Organism: Plasmodium vinckei vinckei (Eukaryotes > Protists > Alveolates > Apicomplexans)
Projected from a reference pathway through KEGG orthologs, so not all of it need apply to this organism.
Class: Metabolism > Glycan biosynthesis and metabolism

[Genes]
  PVVCY_0502020: acetyl-CoA transporter, putative [K03372; EC 2.3.1.-]
